A KEGG organism pathway
Organism: Streptococcus intermedius JTH08 (Prokaryotes > Bacteria > Bacilli > Streptococcus)
Projected from a reference pathway through KEGG orthologs, so not all of it need apply to this organism.

Reactions:
- Lactosylceramide => Glucosylceramide. Lactosylceramide + H2O <=> Glucosylceramide + D-Galactose (R03355, EC 3.2.1.23). Catalysed by beta-galactosidase: SCIM_1144.
- Gangliotriaosylceramide-II3 sulfate => Lactosylceramide sulfate. Gangliotriaosylceramide-II3 sulfate + H2O <=> Lactosylceramide sulfate + N-Acetyl-D-galactosamine (R12963, EC 3.2.1.52). Catalysed by hexosaminidase: SCIM_0570.
- GM4 => Galactosylceramide. Galactosylceramide + N-Acetylneuraminate <=> GM4 + H2O (R04018, EC 3.2.1.18). Catalysed by sialidase-1: nanA (SCIM_0012).
- Globoside => alpha-D-Galactosyl-(1->4)-beta-D-galactosyl-(1->4)-beta-D-glucosyl-(1<->1)-ceramide. alpha-D-Galactosyl-(1->4)-beta-D-galactosyl-(1->4)-beta-D-glucosyl-(1<->1)-ceramide + N-Acetyl-D-galactosamine <=> Globoside + H2O (R04184, EC 3.2.1.52). Catalysed by hexosaminidase: SCIM_0570.
- N-Acetyl-D-galactosaminyl-(N-acetylneuraminyl)-D-galactosyl-D-glucosylceramide => GM3. N-Acetyl-D-galactosaminyl-(N-acetylneuraminyl)-D-galactosyl-D-glucosylceramide + H2O <=> GM3 + N-Acetyl-D-galactosamine (R04586, EC 3.2.1.52). Catalysed by hexosaminidase: SCIM_0570.
- GM3 => Lactosylceramide. Lactosylceramide + N-Acetylneuraminate <=> GM3 + H2O (R03491, EC 3.2.1.18). Catalysed by sialidase-1: nanA.
- GA2 => Lactosylceramide. GA2 + H2O <=> Lactosylceramide + N-Acetyl-D-galactosamine (R03492, EC 3.2.1.52). Catalysed by hexosaminidase: SCIM_0570.

Compounds on the reference map, across all species:
L-Serine; Palmitoyl-CoA; N-Acylsphingosine; Sphingosine; Ethanolamine phosphate; Sphingomyelin; Sphinganine; Sphinganine 1-phosphate; Glucosylceramide; Lactosylceramide; Psychosine; Galactosylceramide; 3-Dehydrosphinganine; Ceramide 1-phosphate; D-Glucosylsphingosine; Globoside; Lactosylceramide sulfate; Sphingosyl-phosphocholine; GM3; alpha-D-Galactosyl-(1->4)-beta-D-galactosyl-(1->4)-beta-D-glucosyl-(1<->1)-ceramide; N-Acetyl-D-galactosaminyl-(N-acetylneuraminyl)-D-galactosyl-D-glucosylceramide; D-Galactosyl-N-acetyl-D-galactosaminyl-(N-acetylneuraminyl)-D-galactosyl-D-glucosylceramide; Ceramide 2-aminoethylphosphonate; Ceramide phosphoethanolamine; Sphingosine 1-phosphate; Sulfatide; Digalactosylceramide; Digalactosylceramide sulfate; GM4; GA2; GA1; Dihydroceramide; Phytosphingosine; Phytoceramide; Gangliotriaosylceramide-II3 sulfate

The pathway described above: Sphingolipid metabolism - Streptococcus intermedius JTH08
KEGG pathway sie00600
Class: Metabolism > Lipid metabolism

Related pathways:
- Glycine, serine and threonine metabolism
